Glycolysis in Campylobacter hyointestinalis subsp. hyointestinalis

Class: Carbohydrate degradation. Proteins placed by automatic annotation (unreviewed entries).

Sub-pathway: D-glyceraldehyde 3-phosphate and glycerone phosphate from D-glucose
Step 2 of 4: glucose-6-phosphate isomerase (EC 5.3.1.9). Genes: pgi (ERS686654_01492, A0A0S4SF16)
  alpha-D-glucose 6-phosphate = beta-D-fructose 6-phosphate [RHEA:11816]
Step 4 of 4: fructose-bisphosphate aldolase (EC 4.1.2.13). Genes: fbaA (ERS686654_01644, A0A0S4SI85)
  beta-D-fructose 1,6-bisphosphate = D-glyceraldehyde 3-phosphate + dihydroxyacetone phosphate [RHEA:14729]

Sub-pathway: D-glyceraldehyde 3-phosphate from glycerone phosphate
Step 1 of 1: triose-phosphate isomerase (EC 5.3.1.1). Genes: tpiA (ERS686654_01453, A0A0S4SEC2)
  D-glyceraldehyde 3-phosphate = dihydroxyacetone phosphate [RHEA:18585]

Sub-pathway: pyruvate from D-glyceraldehyde 3-phosphate
Step 2 of 5: phosphoglycerate kinase (EC 2.7.2.3). Genes: pgk (ERS686654_01452, A0A855N4T3)
  (2R)-3-phosphoglycerate + ATP = (2R)-3-phospho-glyceroyl phosphate + ADP [RHEA:14801]
Step 3 of 5: phosphoglycerate mutase (2,3-diphosphoglycerate-dependent) (EC 5.4.2.11); phosphoglycerate mutase (2,3-diphosphoglycerate-independent) (EC 5.4.2.12). Genes: gpmI (ERS686654_01987, A0A0S4T2A3)
  (2R)-2-phosphoglycerate = (2R)-3-phosphoglycerate [RHEA:15901]
Step 4 of 5: phosphopyruvate hydratase (EC 4.2.1.11). Genes: eno (ERS686654_01266, A0A0S4S1R7)
  (2R)-2-phosphoglycerate = phosphoenolpyruvate + H2O [RHEA:10164]
Step 5 of 5: pyruvate kinase (EC 2.7.1.40). Genes: pyk (ERS686654_01690, A0A0S4SKG0)
  pyruvate + ATP = phosphoenolpyruvate + ADP + H(+) [RHEA:18157]
